One subsystem of Gut microbiome atlas model msp_0177, a genome-scale metabolic model of unclassified Lachnoclostridium (metagenomic species pangenome msp_0177): 3 reactions.
The model file names no subsystems; reactions are grouped by the subsystem or pathway that their identifiers have in BiGG, VMH, KEGG or MetaCyc, so a group may be only a fragment of its pathway.

reaction | equation | compartment | EC | gene rule | PMID
3'-Phospho-5'-adenylyl sulfate 3'(2')-phosphohydrolase | H2O + 3-phosphoadenylylsulfate → Phosphate + H+ + APS | cytosol | 3.1.3.7 | - | -
Sulfur:oxygen oxidoreductase | H2O + O2 + S → H+ + Sulfite | cytosol | 1.13.11.18 | - | -
hydrogen-sulfide:NADP+ oxidoreductase | 3 NADPH + 4 H+ + Sulfite → 3 H2O + 3 NADP + H2S | cytosol | 1.8.1.2, 1.8.2.2 | - | -

Subsystem: Sulfur metabolism